RNA biosynthesis > RNA polymerase II-dependent transcription > transcription co-activation > TAF module shared with SAGA/TFIId complexes > component TAF9
Vaccinium macrocarpon, MapMan bin assignment (PLAZA 5.0)

Identifier: 15.3.4.1.3
Parent bin: RNA biosynthesis > RNA polymerase II-dependent transcription > transcription co-activation > TAF module shared with SAGA/TFIId complexes

Genes assigned to this bin (2):
- vmacro15039
- vmacro16353
